# Glycosphingolipid biosynthesis - lacto and neolacto series - Octopus bimaculoides (California two-spot octopus)
KEGG pathway obi00601
Organism: Octopus bimaculoides (California two-spot octopus) (Eukaryotes > Animals > other Protostomes > Mollusks)
The steps and any description are KEGG's general ones. This genome's genes are matched to them by orthology.
Class: Metabolism > Glycan biosynthesis and metabolism

## Reactions
Lc3Cer => Lc4Cer. UDP-D-galactose + Lc3Cer <=> UDP + Lc4Cer (R06006, EC 2.4.1.86). Catalysed by beta-1,3-galactosyltransferase 1: 106868402, 106882831, 106867167, 106870230, 106870233, 106872276, 106877324, 106883178, 106876843.
Lc4Cer => IV2Fuc-Lc4Cer. GDP-L-fucose + Lc4Cer <=> GDP + IV2Fuc-Lc4Cer (R06156, EC 2.4.1.69). Catalysed by galactoside 2-L-fucosyltransferase 1/2: 106868790, 106869239, 106875849, 106871940, 106877689.
(Gal)3 (Glc)1 (GlcNAc)1 (Cer)1 => Type IB glycolipid. GDP-L-fucose + G00038 <=> GDP + Type IB glycolipid (R06170, EC 2.4.1.69). Catalysed by galactoside 2-L-fucosyltransferase 1/2: 106868790, 106869239, 106875849, 106871940, 106877689.
nLc6Cer => VI2Fuc-nLc6. GDP-L-fucose + nLc6Cer <=> GDP + VI2Fuc-nLc6 (R06035, EC 2.4.1.69). Catalysed by galactoside 2-L-fucosyltransferase 1/2: 106868790, 106869239, 106875849, 106871940, 106877689.
nLc6Cer => (Gal)3 (Glc)1 (GlcNAc)3 (Cer)1. UDP-N-acetyl-D-glucosamine + nLc6Cer <=> UDP + G00077 (R06189, EC 2.4.1.150). Catalysed by N-acetyllactosaminide beta-1,6-N-acetylglucosaminyltransferase: 106872655.
IV3Gala-nLc4-Cer => Type II B antigen. GDP-L-fucose + IV3Gala-nLc4-Cer <=> GDP + Type II B antigen (R06027, EC 2.4.1.-). Catalysed by galactoside 2-L-fucosyltransferase 1/2: 106868790, 106869239, 106875849, 106871940, 106877689.
Paragloboside => IV2Fuc-nLc4Cer. GDP-L-fucose + Paragloboside <=> GDP + IV2Fuc-nLc4Cer (R06024, EC 2.4.1.69). Catalysed by galactoside 2-L-fucosyltransferase 1/2: 106868790, 106869239, 106875849, 106871940, 106877689.
Gal-TypeIIA glycolipid => Type IIIH glycolipid. GDP-L-fucose + Gal-TypeIIA glycolipid <=> GDP + Type IIIH glycolipid (R06031, EC 2.4.1.69). Catalysed by galactoside 2-L-fucosyltransferase 1/2: 106868790, 106869239, 106875849, 106871940, 106877689.
(Gal)4 (GalNAc)1 (Glc)1 (GlcNAc)2 (LFuc)1 (Cer)1 => (Gal)4 (GalNAc)1 (Glc)1 (GlcNAc)2 (LFuc)2 (Cer)1. GDP-L-fucose + G00073 <=> GDP + G00074 (R06041, EC 2.4.1.69). Catalysed by galactoside 2-L-fucosyltransferase 1/2: 106868790, 106869239, 106875849, 106871940, 106877689.
GDP-L-fucose + iso-nLc8Cer <=> GDP + Monofucosyllactoisooctaosylceramide (R06085, EC 2.4.1.69). Catalysed by galactoside 2-L-fucosyltransferase 1/2: 106868790, 106869239, 106875849, 106871940, 106877689.
GDP-L-fucose + Monofucosyllactoisooctaosylceramide <=> GDP + G00079 (R06086, EC 2.4.1.69). Catalysed by galactoside 2-L-fucosyltransferase 1/2: 106868790, 106869239, 106875849, 106871940, 106877689.
GDP-L-fucose + iso-nLc8Cer <=> GDP + Monofucosyllactoisooctaosylceramide (R06089, EC 2.4.1.69). Catalysed by galactoside 2-L-fucosyltransferase 1/2: 106868790, 106869239, 106875849, 106871940, 106877689.
GDP-L-fucose + Monofucosyllactoisooctaosylceramide <=> GDP + G00079 (R06090, EC 2.4.1.69). Catalysed by galactoside 2-L-fucosyltransferase 1/2: 106868790, 106869239, 106875849, 106871940, 106877689.
